Organism: Coffea canephora
Source: MapMan bin assignment (PLAZA 5.0)

Genes assigned to this bin (1):
- Cc06_g12610

MapMan bin: Redox homeostasis > thiol-based redox regulation > peroxiredoxin activities > atypical 2-Cys peroxiredoxin (PrxQ)
Identifier: 10.4.2.2
Parent bin: Redox homeostasis > thiol-based redox regulation > peroxiredoxin activities
